Betaine biosynthesis via choline pathway in Cupriavidus lacunae

Class: Amine and polyamine biosynthesis. Proteins placed by automatic annotation (unreviewed entries).

Sub-pathway: betaine from betaine aldehyde
Step 1 of 1: betaine-aldehyde dehydrogenase (EC 1.2.1.8); choline dehydrogenase (EC 1.1.99.1). Genes: betA (DN412_19025, A0A370NSY5)
  betaine aldehyde + NAD(+) + H2O = glycine betaine + NADH + 2 H(+) [RHEA:15305]
  choline + A = betaine aldehyde + AH2 [RHEA:17433]
